A KEGG organism pathway
Organism: Rhipicephalus sanguineus (brown dog tick) (Eukaryotes > Animals > other Arthropods > Chelicerates)
Genes are placed on KEGG's reference pathway by orthology. The organism may not use every step.

## Reaction sequence 1
1) Acetyl-[acyl-carrier protein] + Malonyl-[acyl-carrier protein] => Acetoacetyl-[acp]. Acetyl-[acyl-carrier protein] + Malonyl-[acyl-carrier protein] <=> Acetoacetyl-[acp] + CO2 + Acyl-carrier protein (R04355, EC 2.3.1.179, 2.3.1.85). Catalysed by fatty acid synthase, animal type: 119390905, 119391816, 119391817, 119391856, 119391859, 119391860, 119398657, 119398658, 119398705, 119398707, 119398708, 119398960, 119398989, 119398992, FASN1 (119399780), 119400146; 3-oxoacyl-[acyl-carrier-protein] synthase II: 119396809.
2) Acetoacetyl-[acp] <=> (3R)-3-Hydroxybutanoyl-[acyl-carrier protein]. (3R)-3-Hydroxybutanoyl-[acyl-carrier protein] + NADP+ <=> Acetoacetyl-[acp] + NADPH + H+ (R04533, EC 2.3.1.85, 1.1.1.-). Catalysed by fatty acid synthase, animal type: 119390905, 119391816, 119391817, 119391856, 119391859, 119391860, 119398657, 119398658, 119398705, 119398707, 119398708, 119398960, 119398989, 119398992, FASN1, 119400146; carbonyl reductase 4 / 3-oxoacyl-[acyl-carrier protein] reductase beta subunit: 119371811.
3) (3R)-3-Hydroxybutanoyl-[acyl-carrier protein] <=> But-2-enoyl-[acyl-carrier protein]. (3R)-3-Hydroxybutanoyl-[acyl-carrier protein] <=> But-2-enoyl-[acyl-carrier protein] + H2O (R04428, EC 2.3.1.85, 4.2.1.-). Catalysed by fatty acid synthase, animal type: 119390905, 119391816, 119391817, 119391856, 119391859, 119391860, 119398657, 119398658, 119398705, 119398707, 119398708, 119398960, 119398989, 119398992, FASN1, 119400146; 3-hydroxyacyl-thioester dehydratase, animal type: 119374632.
4) But-2-enoyl-[acyl-carrier protein] <=> Butyryl-[acp]. Butyryl-[acp] + NADP+ <=> But-2-enoyl-[acyl-carrier protein] + NADPH + H+ (R04430, EC 2.3.1.85, 1.3.1.-). Catalysed by fatty acid synthase, animal type: 119390905, 119391816, 119391817, 119391856, 119391859, 119391860, 119398657, 119398658, 119398705, 119398707, 119398708, 119398960, 119398989, 119398992, FASN1, 119400146; mitochondrial enoyl-[acyl-carrier protein] reductase / trans-2-enoyl-CoA reductase: 119378057, 119396817.
5) Butyryl-[acp] + Malonyl-[acyl-carrier protein] => 3-Oxohexanoyl-[acp]. Butyryl-[acp] + Malonyl-[acyl-carrier protein] <=> 3-Oxohexanoyl-[acp] + CO2 + Acyl-carrier protein (R04952, EC 2.3.1.179, 2.3.1.85). Catalysed by fatty acid synthase, animal type: 119390905, 119391816, 119391817, 119391856, 119391859, 119391860, 119398657, 119398658, 119398705, 119398707, 119398708, 119398960, 119398989, 119398992, FASN1, 119400146; 3-oxoacyl-[acyl-carrier-protein] synthase II: 119396809.
6) 3-Oxohexanoyl-[acp] <=> (3R)-3-Hydroxyhexanoyl-[acyl-carrier protein]. (3R)-3-Hydroxyhexanoyl-[acyl-carrier protein] + NADP+ <=> 3-Oxohexanoyl-[acp] + NADPH + H+ (R04953, EC 2.3.1.85, 1.1.1.-). Catalysed by fatty acid synthase, animal type: 119390905, 119391816, 119391817, 119391856, 119391859, 119391860, 119398657, 119398658, 119398705, 119398707, 119398708, 119398960, 119398989, 119398992, FASN1, 119400146; carbonyl reductase 4 / 3-oxoacyl-[acyl-carrier protein] reductase beta subunit: 119371811.
7) (3R)-3-Hydroxyhexanoyl-[acyl-carrier protein] <=> trans-Hex-2-enoyl-[acp]. (3R)-3-Hydroxyhexanoyl-[acyl-carrier protein] <=> trans-Hex-2-enoyl-[acp] + H2O (R04954, EC 2.3.1.85, 4.2.1.-). Catalysed by fatty acid synthase, animal type: 119390905, 119391816, 119391817, 119391856, 119391859, 119391860, 119398657, 119398658, 119398705, 119398707, 119398708, 119398960, 119398989, 119398992, FASN1, 119400146; 3-hydroxyacyl-thioester dehydratase, animal type: 119374632.
8) trans-Hex-2-enoyl-[acp] <=> Hexanoyl-[acp]. Hexanoyl-[acp] + NADP+ <=> trans-Hex-2-enoyl-[acp] + NADPH + H+ (R04956, EC 2.3.1.85, 1.3.1.-). Catalysed by fatty acid synthase, animal type: 119390905, 119391816, 119391817, 119391856, 119391859, 119391860, 119398657, 119398658, 119398705, 119398707, 119398708, 119398960, 119398989, 119398992, FASN1, 119400146; mitochondrial enoyl-[acyl-carrier protein] reductase / trans-2-enoyl-CoA reductase: 119378057, 119396817.
9) Hexanoyl-[acp] + Malonyl-[acyl-carrier protein] => 3-Oxooctanoyl-[acp]. Hexanoyl-[acp] + Malonyl-[acyl-carrier protein] <=> 3-Oxooctanoyl-[acp] + CO2 + Acyl-carrier protein (R04957, EC 2.3.1.179, 2.3.1.85). Catalysed by fatty acid synthase, animal type: 119390905, 119391816, 119391817, 119391856, 119391859, 119391860, 119398657, 119398658, 119398705, 119398707, 119398708, 119398960, 119398989, 119398992, FASN1, 119400146; 3-oxoacyl-[acyl-carrier-protein] synthase II: 119396809.
10) 3-Oxooctanoyl-[acp] <=> (3R)-3-Hydroxyoctanoyl-[acyl-carrier protein]. (3R)-3-Hydroxyoctanoyl-[acyl-carrier protein] + NADP+ <=> 3-Oxooctanoyl-[acp] + NADPH + H+ (R04536, EC 2.3.1.85, 1.1.1.-). Catalysed by fatty acid synthase, animal type: 119390905, 119391816, 119391817, 119391856, 119391859, 119391860, 119398657, 119398658, 119398705, 119398707, 119398708, 119398960, 119398989, 119398992, FASN1, 119400146; carbonyl reductase 4 / 3-oxoacyl-[acyl-carrier protein] reductase beta subunit: 119371811.
11) (3R)-3-Hydroxyoctanoyl-[acyl-carrier protein] <=> trans-Oct-2-enoyl-[acp]. (3R)-3-Hydroxyoctanoyl-[acyl-carrier protein] <=> trans-Oct-2-enoyl-[acp] + H2O (R04537, EC 2.3.1.85, 4.2.1.-). Catalysed by fatty acid synthase, animal type: 119390905, 119391816, 119391817, 119391856, 119391859, 119391860, 119398657, 119398658, 119398705, 119398707, 119398708, 119398960, 119398989, 119398992, FASN1, 119400146; 3-hydroxyacyl-thioester dehydratase, animal type: 119374632.
12) trans-Oct-2-enoyl-[acp] <=> Octanoyl-[acp]. Octanoyl-[acp] + NADP+ <=> trans-Oct-2-enoyl-[acp] + NADPH + H+ (R04959, EC 2.3.1.85, 1.3.1.-). Catalysed by fatty acid synthase, animal type: 119390905, 119391816, 119391817, 119391856, 119391859, 119391860, 119398657, 119398658, 119398705, 119398707, 119398708, 119398960, 119398989, 119398992, FASN1, 119400146; mitochondrial enoyl-[acyl-carrier protein] reductase / trans-2-enoyl-CoA reductase: 119378057, 119396817.
13) Octanoyl-[acp] + Malonyl-[acyl-carrier protein] => 3-Oxodecanoyl-[acp]. Octanoyl-[acp] + Malonyl-[acyl-carrier protein] <=> 3-Oxodecanoyl-[acp] + CO2 + Acyl-carrier protein (R04960, EC 2.3.1.179, 2.3.1.85). Catalysed by fatty acid synthase, animal type: 119390905, 119391816, 119391817, 119391856, 119391859, 119391860, 119398657, 119398658, 119398705, 119398707, 119398708, 119398960, 119398989, 119398992, FASN1, 119400146; 3-oxoacyl-[acyl-carrier-protein] synthase II: 119396809.
14) 3-Oxodecanoyl-[acp] <=> (3R)-3-Hydroxydecanoyl-[acyl-carrier protein]. (3R)-3-Hydroxydecanoyl-[acyl-carrier protein] + NADP+ <=> 3-Oxodecanoyl-[acp] + NADPH (R04534, EC 2.3.1.85, 1.1.1.-). Catalysed by fatty acid synthase, animal type: 119390905, 119391816, 119391817, 119391856, 119391859, 119391860, 119398657, 119398658, 119398705, 119398707, 119398708, 119398960, 119398989, 119398992, FASN1, 119400146; carbonyl reductase 4 / 3-oxoacyl-[acyl-carrier protein] reductase beta subunit: 119371811.
15) (3R)-3-Hydroxydecanoyl-[acyl-carrier protein] <=> trans-Dec-2-enoyl-[acp]. (3R)-3-Hydroxydecanoyl-[acyl-carrier protein] <=> trans-Dec-2-enoyl-[acp] + H2O (R04535, EC 2.3.1.85, 4.2.1.-). Catalysed by fatty acid synthase, animal type: 119390905, 119391816, 119391817, 119391856, 119391859, 119391860, 119398657, 119398658, 119398705, 119398707, 119398708, 119398960, 119398989, 119398992, FASN1, 119400146; 3-hydroxyacyl-thioester dehydratase, animal type: 119374632.
16) trans-Dec-2-enoyl-[acp] <=> Decanoyl-[acp]. Decanoyl-[acp] + NADP+ <=> trans-Dec-2-enoyl-[acp] + NADPH + H+ (R04962, EC 2.3.1.85, 1.3.1.-). Catalysed by fatty acid synthase, animal type: 119390905, 119391816, 119391817, 119391856, 119391859, 119391860, 119398657, 119398658, 119398705, 119398707, 119398708, 119398960, 119398989, 119398992, FASN1, 119400146; mitochondrial enoyl-[acyl-carrier protein] reductase / trans-2-enoyl-CoA reductase: 119378057, 119396817.
17) Decanoyl-[acp] + Malonyl-[acyl-carrier protein] => 3-Oxododecanoyl-[acp]. Decanoyl-[acp] + Malonyl-[acyl-carrier protein] <=> 3-Oxododecanoyl-[acp] + CO2 + Acyl-carrier protein (R04963, EC 2.3.1.179, 2.3.1.85). Catalysed by fatty acid synthase, animal type: 119390905, 119391816, 119391817, 119391856, 119391859, 119391860, 119398657, 119398658, 119398705, 119398707, 119398708, 119398960, 119398989, 119398992, FASN1, 119400146; 3-oxoacyl-[acyl-carrier-protein] synthase II: 119396809.
18) 3-Oxododecanoyl-[acp] <=> (3R)-3-Hydroxydodecanoyl-[acyl-carrier protein]. (3R)-3-Hydroxydodecanoyl-[acyl-carrier protein] + NADP+ <=> 3-Oxododecanoyl-[acp] + NADPH + H+ (R04964, EC 2.3.1.85, 1.1.1.-). Catalysed by fatty acid synthase, animal type: 119390905, 119391816, 119391817, 119391856, 119391859, 119391860, 119398657, 119398658, 119398705, 119398707, 119398708, 119398960, 119398989, 119398992, FASN1, 119400146; carbonyl reductase 4 / 3-oxoacyl-[acyl-carrier protein] reductase beta subunit: 119371811.
19) (3R)-3-Hydroxydodecanoyl-[acyl-carrier protein] <=> trans-Dodec-2-enoyl-[acp]. (3R)-3-Hydroxydodecanoyl-[acyl-carrier protein] <=> trans-Dodec-2-enoyl-[acp] + H2O (R04965, EC 2.3.1.85, 4.2.1.-). Catalysed by fatty acid synthase, animal type: 119390905, 119391816, 119391817, 119391856, 119391859, 119391860, 119398657, 119398658, 119398705, 119398707, 119398708, 119398960, 119398989, 119398992, FASN1, 119400146; 3-hydroxyacyl-thioester dehydratase, animal type: 119374632.
20) trans-Dodec-2-enoyl-[acp] <=> Dodecanoyl-[acyl-carrier protein]. Dodecanoyl-[acyl-carrier protein] + NADP+ <=> trans-Dodec-2-enoyl-[acp] + NADPH + H+ (R04725, EC 2.3.1.85, 1.3.1.-). Catalysed by fatty acid synthase, animal type: 119390905, 119391816, 119391817, 119391856, 119391859, 119391860, 119398657, 119398658, 119398705, 119398707, 119398708, 119398960, 119398989, 119398992, FASN1, 119400146; mitochondrial enoyl-[acyl-carrier protein] reductase / trans-2-enoyl-CoA reductase: 119378057, 119396817.
21) Dodecanoyl-[acyl-carrier protein] + Malonyl-[acyl-carrier protein] => 3-Oxotetradecanoyl-[acp]. Dodecanoyl-[acyl-carrier protein] + Malonyl-[acyl-carrier protein] <=> 3-Oxotetradecanoyl-[acp] + CO2 + Acyl-carrier protein (R04726, EC 2.3.1.179, 2.3.1.85). Catalysed by fatty acid synthase, animal type: 119390905, 119391816, 119391817, 119391856, 119391859, 119391860, 119398657, 119398658, 119398705, 119398707, 119398708, 119398960, 119398989, 119398992, FASN1, 119400146; 3-oxoacyl-[acyl-carrier-protein] synthase II: 119396809.
22) 3-Oxotetradecanoyl-[acp] <=> (3R)-3-Hydroxytetradecanoyl-[acyl-carrier protein]. (3R)-3-Hydroxytetradecanoyl-[acyl-carrier protein] + NADP+ <=> 3-Oxotetradecanoyl-[acp] + NADPH + H+ (R04566, EC 2.3.1.85, 1.1.1.-). Catalysed by fatty acid synthase, animal type: 119390905, 119391816, 119391817, 119391856, 119391859, 119391860, 119398657, 119398658, 119398705, 119398707, 119398708, 119398960, 119398989, 119398992, FASN1, 119400146; carbonyl reductase 4 / 3-oxoacyl-[acyl-carrier protein] reductase beta subunit: 119371811.
23) (3R)-3-Hydroxytetradecanoyl-[acyl-carrier protein] <=> trans-Tetradec-2-enoyl-[acp]. (3R)-3-Hydroxytetradecanoyl-[acyl-carrier protein] <=> trans-Tetradec-2-enoyl-[acp] + H2O (R04568, EC 2.3.1.85, 4.2.1.-). Catalysed by fatty acid synthase, animal type: 119390905, 119391816, 119391817, 119391856, 119391859, 119391860, 119398657, 119398658, 119398705, 119398707, 119398708, 119398960, 119398989, 119398992, FASN1, 119400146; 3-hydroxyacyl-thioester dehydratase, animal type: 119374632.
24) trans-Tetradec-2-enoyl-[acp] <=> Tetradecanoyl-[acp]. Tetradecanoyl-[acp] + NADP+ <=> trans-Tetradec-2-enoyl-[acp] + NADPH + H+ (R04967, EC 2.3.1.85, 1.3.1.-). Catalysed by fatty acid synthase, animal type: 119390905, 119391816, 119391817, 119391856, 119391859, 119391860, 119398657, 119398658, 119398705, 119398707, 119398708, 119398960, 119398989, 119398992, FASN1, 119400146; mitochondrial enoyl-[acyl-carrier protein] reductase / trans-2-enoyl-CoA reductase: 119378057, 119396817.
25) Tetradecanoyl-[acp] + Malonyl-[acyl-carrier protein] => 3-Oxohexadecanoyl-[acp]. Tetradecanoyl-[acp] + Malonyl-[acyl-carrier protein] <=> 3-Oxohexadecanoyl-[acp] + CO2 + Acyl-carrier protein (R04968, EC 2.3.1.179, 2.3.1.85). Catalysed by fatty acid synthase, animal type: 119390905, 119391816, 119391817, 119391856, 119391859, 119391860, 119398657, 119398658, 119398705, 119398707, 119398708, 119398960, 119398989, 119398992, FASN1, 119400146; 3-oxoacyl-[acyl-carrier-protein] synthase II: 119396809.
26) 3-Oxohexadecanoyl-[acp] <=> (3R)-3-Hydroxypalmitoyl-[acyl-carrier protein]. (3R)-3-Hydroxypalmitoyl-[acyl-carrier protein] + NADP+ <=> 3-Oxohexadecanoyl-[acp] + NADPH + H+ (R04543, EC 2.3.1.85, 1.1.1.-). Catalysed by fatty acid synthase, animal type: 119390905, 119391816, 119391817, 119391856, 119391859, 119391860, 119398657, 119398658, 119398705, 119398707, 119398708, 119398960, 119398989, 119398992, FASN1, 119400146; carbonyl reductase 4 / 3-oxoacyl-[acyl-carrier protein] reductase beta subunit: 119371811.
27) (3R)-3-Hydroxypalmitoyl-[acyl-carrier protein] <=> trans-Hexadec-2-enoyl-[acp]. (3R)-3-Hydroxypalmitoyl-[acyl-carrier protein] <=> trans-Hexadec-2-enoyl-[acp] + H2O (R04544, EC 2.3.1.85, 4.2.1.-). Catalysed by fatty acid synthase, animal type: 119390905, 119391816, 119391817, 119391856, 119391859, 119391860, 119398657, 119398658, 119398705, 119398707, 119398708, 119398960, 119398989, 119398992, FASN1, 119400146; 3-hydroxyacyl-thioester dehydratase, animal type: 119374632.
28) trans-Hexadec-2-enoyl-[acp] <=> Hexadecanoyl-[acp]. Hexadecanoyl-[acp] + NADP+ <=> trans-Hexadec-2-enoyl-[acp] + NADPH + H+ (R04970, EC 2.3.1.85, 1.3.1.-). Catalysed by fatty acid synthase, animal type: 119390905, 119391816, 119391817, 119391856, 119391859, 119391860, 119398657, 119398658, 119398705, 119398707, 119398708, 119398960, 119398989, 119398992, FASN1, 119400146; mitochondrial enoyl-[acyl-carrier protein] reductase / trans-2-enoyl-CoA reductase: 119378057, 119396817.

## Reaction sequence 2
1) Acetyl-CoA <=> Malonyl-CoA. ATP + Acetyl-CoA + HCO3- <=> ADP + Orthophosphate + Malonyl-CoA (R00742, EC 6.4.1.2). Catalysed by acetyl-CoA carboxylase / biotin carboxylase 1: ACC (119401503).
2) Malonyl-CoA => Malonyl-[acyl-carrier protein]. Malonyl-CoA + Acyl-carrier protein <=> CoA + Malonyl-[acyl-carrier protein] (R01626, EC 2.3.1.39, 2.3.1.85). Catalysed by [acyl-carrier-protein] S-malonyltransferase: beg (119371905); fatty acid synthase, animal type: 119390905, 119391816, 119391817, 119391856, 119391859, 119391860, 119398657, 119398658, 119398705, 119398707, 119398708, 119398960, 119398989, 119398992, FASN1, 119400146.
3) From the substrate of step 1: Acetyl-CoA => Acetyl-[acyl-carrier protein]. Acetyl-CoA + Acyl-carrier protein <=> CoA + Acetyl-[acyl-carrier protein] (R01624, EC 2.3.1.85). Catalysed by fatty acid synthase, animal type: 119390905, 119391816, 119391817, 119391856, 119391859, 119391860, 119398657, 119398658, 119398705, 119398707, 119398708, 119398960, 119398989, 119398992, FASN1, 119400146.
4) Acetyl-[acyl-carrier protein] + Malonyl-[acyl-carrier protein] => Acetoacetyl-[acp]. Reaction R04355 (119390905, 119391816, 119391817, 119391856, 119391859, 119391860, 119398657, 119398658, 119398705, 119398707, 119398708, 119398960, 119398989, 119398992, FASN1, 119400146, 119396809), as in step 1 of reaction sequence 1.

## Further reactions
- Hexadecanoic acid => Palmitoyl-CoA. ATP + Hexadecanoic acid + CoA <=> AMP + Palmitoyl-CoA + Diphosphate (R01280, EC 6.2.1.3). Catalysed by long-chain-fatty-acid---CoA ligase: 119373474, 119373527, 119374274, 119374353, 119375052, 119375054, 119378060, Acsl (119386877), 119388104, 119397488, 119402150.
- Acyl-[acyl-carrier protein] + Malonyl-[acyl-carrier protein] => 3-Oxoacyl-[acyl-carrier protein]. Acyl-[acyl-carrier protein] + Malonyl-[acyl-carrier protein] <=> 3-Oxoacyl-[acyl-carrier protein] + CO2 + Acyl-carrier protein (R02768, EC 2.3.1.179). Catalysed by 3-oxoacyl-[acyl-carrier-protein] synthase II: 119396809.
- 3-Oxoacyl-[acyl-carrier protein] <=> (3R)-3-Hydroxyacyl-[acyl-carrier protein]. (3R)-3-Hydroxyacyl-[acyl-carrier protein] + NADP+ <=> 3-Oxoacyl-[acyl-carrier protein] + NADPH + H+ (R02767, EC 1.1.1.-). Catalysed by carbonyl reductase 4 / 3-oxoacyl-[acyl-carrier protein] reductase beta subunit: 119371811.
- (3R)-3-Hydroxyacyl-[acyl-carrier protein] <=> trans-2,3-Dehydroacyl-[acyl-carrier protein]. (3R)-3-Hydroxyacyl-[acyl-carrier protein] <=> trans-2,3-Dehydroacyl-[acyl-carrier protein] + H2O (R10208, EC 4.2.1.-). Catalysed by 3-hydroxyacyl-thioester dehydratase, animal type: 119374632.
- trans-2,3-Dehydroacyl-[acyl-carrier protein] <=> Acyl-[acyl-carrier protein]. Acyl-[acyl-carrier protein] + NADP+ <=> trans-2,3-Dehydroacyl-[acyl-carrier protein] + NADPH + H+ (R01404, EC 1.3.1.-). Catalysed by fatty acid synthase, animal type: 119390905, 119391816, 119391817, 119391856, 119391859, 119391860, 119398657, 119398658, 119398705, 119398707, 119398708, 119398960, 119398989, 119398992, FASN1, 119400146; mitochondrial enoyl-[acyl-carrier protein] reductase / trans-2-enoyl-CoA reductase: 119378057, 119396817.
- Hexadecanoyl-[acp] + Malonyl-[acyl-carrier protein] => 3-Oxostearoyl-[acp]. Hexadecanoyl-[acp] + Malonyl-[acyl-carrier protein] <=> 3-Oxostearoyl-[acp] + Acyl-carrier protein + CO2 (R07762, EC 2.3.1.179). Catalysed by 3-oxoacyl-[acyl-carrier-protein] synthase II: 119396809.
- Tetradecanoyl-[acp] => Tetradecanoic acid. Tetradecanoyl-[acp] + H2O <=> Acyl-carrier protein + Tetradecanoic acid (R08159, EC 3.1.2.14). Catalysed by fatty acid synthase, animal type: 119390905, 119391816, 119391817, 119391856, 119391859, 119391860, 119398657, 119398658, 119398705, 119398707, 119398708, 119398960, 119398989, 119398992, FASN1, 119400146.
- Hexadecanoyl-[acp] => Hexadecanoic acid. Hexadecanoyl-[acp] + H2O <=> Acyl-carrier protein + Hexadecanoic acid (R01706, EC 2.3.1.85). Catalysed by fatty acid synthase, animal type: 119390905, 119391816, 119391817, 119391856, 119391859, 119391860, 119398657, 119398658, 119398705, 119398707, 119398708, 119398960, 119398989, 119398992, FASN1, 119400146.
- Malonyl-CoA + Acetyl-CoA => Long-chain fatty acid. Acetyl-CoA + n Malonyl-CoA + 2n NADPH + 2n H+ <=> Long-chain fatty acid + n CO2 + 2n NADP+ + (n+1) CoA + n H2O (R05188, EC 2.3.1.85). Catalysed by fatty acid synthase, animal type: 119390905, 119391816, 119391817, 119391856, 119391859, 119391860, 119398657, 119398658, 119398705, 119398707, 119398708, 119398960, 119398989, 119398992, FASN1, 119400146.
- Long-chain fatty acid => Long-chain acyl-CoA. ATP + Long-chain fatty acid + CoA <=> AMP + Diphosphate + Long-chain acyl-CoA (R00390, EC 6.2.1.3). Catalysed by long-chain-fatty-acid---CoA ligase: 119373474, 119373527, 119374274, 119374353, 119375052, 119375054, 119378060, Acsl, 119388104, 119397488, 119402150.
- Malonate => Malonyl-CoA. ATP + Malonate + CoA <=> AMP + Diphosphate + Malonyl-CoA (R12300, EC 6.2.1.76, 6.2.1.-). Catalysed by malonyl-CoA/methylmalonyl-CoA synthetase: 119375532, 119378299.

## Other genes on the map
- ND-ACP (119400381): acyl carrier protein, mitochondrial [K03955]
- 119374130: estradiol 17-beta-dehydrogenase 8 [K13370; EC 1.1.1.62, 1.1.1.239]
- 119375175: estradiol 17-beta-dehydrogenase 8-like [K13370; EC 1.1.1.62, 1.1.1.239]
- 119385039: estradiol 17-beta-dehydrogenase 8-like [K13370; EC 1.1.1.62, 1.1.1.239]
- 119385040: estradiol 17-beta-dehydrogenase 8 [K13370; EC 1.1.1.62, 1.1.1.239]
- 119385686: uncharacterized oxidoreductase Mb1385 [K13370; EC 1.1.1.62, 1.1.1.239]
- 119386230: estradiol 17-beta-dehydrogenase 8 [K13370; EC 1.1.1.62, 1.1.1.239]
- 119386848: estradiol 17-beta-dehydrogenase 8 [K13370; EC 1.1.1.62, 1.1.1.239]
- 119387938: estradiol 17-beta-dehydrogenase 8 [K13370; EC 1.1.1.62, 1.1.1.239]
- 119387984: (3R)-3-hydroxyacyl-CoA dehydrogenase [K13370; EC 1.1.1.62, 1.1.1.239]
- 119387985: estradiol 17-beta-dehydrogenase 8 [K13370; EC 1.1.1.62, 1.1.1.239]
- 119387986: LOW QUALITY PROTEIN: (3R)-3-hydroxyacyl-CoA dehydrogenase [K13370; EC 1.1.1.62, 1.1.1.239]
- 119387987: (3R)-3-hydroxyacyl-CoA dehydrogenase [K13370; EC 1.1.1.62, 1.1.1.239]
- 119387988: estradiol 17-beta-dehydrogenase 8 [K13370; EC 1.1.1.62, 1.1.1.239]
- 119389377: estradiol 17-beta-dehydrogenase 8 [K13370; EC 1.1.1.62, 1.1.1.239]
- 119390711: estradiol 17-beta-dehydrogenase 8 [K13370; EC 1.1.1.62, 1.1.1.239]
- 119392776: estradiol 17-beta-dehydrogenase 8 [K13370; EC 1.1.1.62, 1.1.1.239]
- 119392778: (3R)-3-hydroxyacyl-CoA dehydrogenase [K13370; EC 1.1.1.62, 1.1.1.239]
- 119392779: estradiol 17-beta-dehydrogenase 8 [K13370; EC 1.1.1.62, 1.1.1.239]
- 119393334: estradiol 17-beta-dehydrogenase 8 [K13370; EC 1.1.1.62, 1.1.1.239]
- 119393336: estradiol 17-beta-dehydrogenase 8 [K13370; EC 1.1.1.62, 1.1.1.239]
- 119393531: 3-oxoacyl-[acyl-carrier-protein] reductase FabG-like [K13370; EC 1.1.1.62, 1.1.1.239]
- 119393554: (3R)-3-hydroxyacyl-CoA dehydrogenase [K13370; EC 1.1.1.62, 1.1.1.239]
- 119393556: estradiol 17-beta-dehydrogenase 8 [K13370; EC 1.1.1.62, 1.1.1.239]
- 119393560: estradiol 17-beta-dehydrogenase 8 [K13370; EC 1.1.1.62, 1.1.1.239]
- 119400873: (3R)-3-hydroxyacyl-CoA dehydrogenase [K13370; EC 1.1.1.62, 1.1.1.239]
- 119400874: estradiol 17-beta-dehydrogenase 8 [K13370; EC 1.1.1.62, 1.1.1.239]
- 119403130: (3R)-3-hydroxyacyl-CoA dehydrogenase [K13370; EC 1.1.1.62, 1.1.1.239]

The pathway described above: Fatty acid biosynthesis - Rhipicephalus sanguineus (brown dog tick)
KEGG pathway rsan00061
Class: Metabolism > Lipid metabolism

## Modules complete in this genome
- beta-Oxidation, acyl-CoA synthesis (M00086)
- Fatty acid biosynthesis, initiation (M00082)
- Fatty acid biosynthesis, elongation (M00083)
- Fatty acid biosynthesis in mitochondria, animals (M00873)
